Pathway: Biotin metabolism - Mollisia scopiformis
KEGG pathway psco00780
Organism: Mollisia scopiformis (Eukaryotes > Fungi > Ascomycetes > Leotiomycetes)
Derived from the reference map by orthology, which does not show that the pathway is active here.
Class: Metabolism > Metabolism of cofactors and vitamins

Biotin (vitamin H or vitamin B7) is the essential cofactor of biotin-dependent carboxylases, such as pyruvate carboxylase and acetyl-CoA carboxylase. Mammals cannot synthesize biotin, while in bacteria, fungi, and plants it is synthesized from pimelate thioester through different pathways. In E. coli and many organisms, pimelate thioester is derived from malonyl-ACP. The pathway starts with the methylation to malonyl-ACP methyl ester, followed by the fatty acid chain elongation cycle to form pimeloyl-ACP methyl ester, which is then demethylated to form pimeloyl-ACP. Pimeloyl-ACP is converted to biotin through the final four steps in the biotin bicyclic ring assembly, which are conserved among biotin-producing organisms. In B. subtilis, biotin is derived from pimeloyl-ACP formed by oxidative cleavage of long-chain acyl-ACPs. Some bacteria synthesize biotin from pimeloyl-CoA derived from pimelate. Biotin is covalently attached to biotin-dependent carboxylase by biotin protein ligase, also known as holocarboxylase synthase in mammals, to form an active holocarboxylase. After degradation of the biotinylated carboxylase into biocytin, it is further degraded by biotinidase to release free biotin, which is recycled in holocarboxylase synthesis. Biotin is catabolized by beta-oxidation of the valeric acid side chain or oxidation of sulfur in the heterocyclic ring.

## Biotin biosynthesis, pimeloyl-ACP/CoA => biotin (module M00123, complete in this genome)
Step 1: Pimeloyl-[acyl-carrier protein] => 8-Amino-7-oxononanoate. Pimeloyl-[acyl-carrier protein] + L-Alanine <=> 8-Amino-7-oxononanoate + Acyl-carrier protein + CO2 (R10124, EC 2.3.1.47). Catalysed by 8-amino-7-oxononanoate synthase: LY89DRAFT_683079.
Step 2: New starting compound: Pimeloyl-CoA => 8-Amino-7-oxononanoate. Pimeloyl-CoA + L-Alanine <=> 8-Amino-7-oxononanoate + CoA + CO2 (R03210, EC 2.3.1.47). Catalysed by 8-amino-7-oxononanoate synthase: LY89DRAFT_683079.
Step 3: 8-Amino-7-oxononanoate => 7,8-Diaminononanoate. S-Adenosyl-L-methionine + 8-Amino-7-oxononanoate <=> S-Adenosyl-4-methylthio-2-oxobutanoate + 7,8-Diaminononanoate (R03231, EC 2.6.1.62). Catalysed by bifunctional dethiobiotin synthetase / spermidine---8-amino-7-oxononanoate transaminase: LY89DRAFT_683081.
Step 4: 7,8-Diaminononanoate => Dethiobiotin. ATP + 7,8-Diaminononanoate + CO2 <=> ADP + Orthophosphate + Dethiobiotin (R03182, EC 6.3.3.3). Catalysed by bifunctional dethiobiotin synthetase / spermidine---8-amino-7-oxononanoate transaminase: LY89DRAFT_683081.
Step 5: Dethiobiotin => Biotin. Dethiobiotin + Sulfur donor + 2 S-Adenosyl-L-methionine + 2 e- + 2 H+ <=> Biotin + 2 L-Methionine + 2 5'-Deoxyadenosine (R01078, EC 2.8.1.6). Catalysed by biotin synthase: LY89DRAFT_780155.

## Further reactions
Malonyl-[acp] methyl ester => 3-Ketoglutaryl-[acp] methyl ester. Malonyl-[acp] methyl ester + Malonyl-[acyl-carrier protein] <=> 3-Ketoglutaryl-[acp] methyl ester + CO2 + Acyl-carrier protein (R10115, EC 2.3.1.179). Catalysed by 3-oxoacyl-[acyl-carrier-protein] synthase II: LY89DRAFT_612706.
3-Ketoglutaryl-[acp] methyl ester => 3-Hydroxyglutaryl-[acp] methyl ester. 3-Ketoglutaryl-[acp] methyl ester + NADPH + H+ <=> 3-Hydroxyglutaryl-[acp] methyl ester + NADP+ (R10116, EC 1.1.1.100). Catalysed by 3-oxoacyl-[acyl-carrier protein] reductase: LY89DRAFT_252004, LY89DRAFT_633430, LY89DRAFT_649679, LY89DRAFT_663314, LY89DRAFT_683476, LY89DRAFT_698178, LY89DRAFT_712348, LY89DRAFT_789602.
Glutaryl-[acp] methyl ester => 3-Ketopimeloyl-[acp] methyl ester. Glutaryl-[acp] methyl ester + Malonyl-[acyl-carrier protein] <=> 3-Ketopimeloyl-[acp] methyl ester + CO2 + Acyl-carrier protein (R10119, EC 2.3.1.179). Catalysed by 3-oxoacyl-[acyl-carrier-protein] synthase II: LY89DRAFT_612706.
3-Ketopimeloyl-[acp] methyl ester => 3-Hydroxypimeloyl-[acp] methyl ester. 3-Ketopimeloyl-[acp] methyl ester + NADPH + H+ <=> 3-Hydroxypimeloyl-[acp] methyl ester + NADP+ (R10120, EC 1.1.1.100). Catalysed by 3-oxoacyl-[acyl-carrier protein] reductase: LY89DRAFT_252004, LY89DRAFT_633430, LY89DRAFT_649679, LY89DRAFT_663314, LY89DRAFT_683476, LY89DRAFT_698178, LY89DRAFT_712348, LY89DRAFT_789602.
8-Amino-7-(carboxyamino)nonanoate => Dethiobiotin. 8-Amino-7-(carboxyamino)nonanoate + ATP <=> Dethiobiotin + ADP + Orthophosphate (R12934, EC 6.3.3.3). Catalysed by bifunctional dethiobiotin synthetase / spermidine---8-amino-7-oxononanoate transaminase: LY89DRAFT_683081.
8-Amino-7-oxononanoate => 7,8-Diaminononanoate. Spermidine + 8-Amino-7-oxononanoate <=> N-(3-Aminopropyl)-4-aminobutanal + 7,8-Diaminononanoate (R13517, EC 2.6.1.127). Catalysed by bifunctional dethiobiotin synthetase / spermidine---8-amino-7-oxononanoate transaminase: LY89DRAFT_683081.
Biotin => Biotinyl-5'-AMP. ATP + Biotin <=> Diphosphate + Biotinyl-5'-AMP (R01074, EC 6.3.4.10, 6.3.4.11, 6.3.4.15, 6.3.4.9). Catalysed by biotin---protein ligase: LY89DRAFT_451641.
Biotinyl-5'-AMP => Holo-[carboxylase]. Biotinyl-5'-AMP + Apo-[carboxylase] <=> AMP + Holo-[carboxylase] (R05145, EC 6.3.4.10, 6.3.4.11, 6.3.4.15, 6.3.4.9). Catalysed by biotin---protein ligase: LY89DRAFT_451641.

## Modules complete in this genome
Biotin biosynthesis, pimeloyl-ACP/CoA => biotin (M00123)
